Molybdopterin biosynthesis in Blastomyces parvus

Class: Cofactor biosynthesis. Proteins placed by automatic annotation (unreviewed entries).

Member: molybdopterin synthase (EC 2.8.1.12). Genes: cnxH (GX51_07706, A0A2B7WJ64)
  2 [molybdopterin-synthase sulfur-carrier protein]-C-terminal-Gly-aminoethanethioate + cyclic pyranopterin phosphate + H2O = molybdopterin + 2 [molybdopterin-synthase sulfur-carrier protein]-C-terminal Gly-Gly + 2 H(+) [RHEA:26333]
Member: molybdopterin molybdotransferase (EC 2.10.1.1); molybdopterin adenylyltransferase (EC 2.7.7.75). Genes: GX51_02072 (A0A2B7XE72)
  adenylyl-molybdopterin + molybdate = Mo-molybdopterin + AMP + H(+) [RHEA:35047]
  molybdopterin + ATP + H(+) = adenylyl-molybdopterin + diphosphate [RHEA:31331]
Member: molybdopterin-synthase adenylyltransferase (EC 2.7.7.80); molybdopterin synthase sulfurtransferase (EC 2.8.1.11). Genes: uba4 (GX51_03042, A0A2B7X968)
  [molybdopterin-synthase sulfur-carrier protein]-C-terminal Gly-Gly + ATP + H(+) = [molybdopterin-synthase sulfur-carrier protein]-C-terminal Gly-Gly-AMP + diphosphate [RHEA:43616]
  [molybdopterin-synthase sulfur-carrier protein]-C-terminal Gly-Gly-AMP + S-sulfanyl-L-cysteinyl-[cysteine desulfurase] + AH2 = [molybdopterin-synthase sulfur-carrier protein]-C-terminal-Gly-aminoethanethioate + L-cysteinyl-[cysteine desulfurase] + A + AMP + 2 H(+) [RHEA:48612]
Member: cyclic pyranopterin monophosphate synthase (EC 4.6.1.17); GTP 3',8-cyclase (EC 4.1.99.22). Genes: GX51_04186 (A0A2B7X2Z3)
  (8S)-3',8-cyclo-7,8-dihydroguanosine 5'-triphosphate = cyclic pyranopterin phosphate + diphosphate [RHEA:49580]
  GTP + AH2 + S-adenosyl-L-methionine = (8S)-3',8-cyclo-7,8-dihydroguanosine 5'-triphosphate + 5'-deoxyadenosine + L-methionine + A + H(+) [RHEA:49576]
Other members. Genes: cnxG (GX51_02488, A0A2B7XBZ8)
